Amino sugar and nucleotide sugar metabolism in Sutterella megalosphaeroides
Subsystem of 2259134.3 (emmamglass/Bacterial_Pathogens_GENRE_Database), a genome-scale metabolic model of Sutterella megalosphaeroides. It holds 14 reactions and 10 genes.
The model file names no subsystems; reactions are grouped by the subsystem or pathway that their identifiers have in BiGG, VMH, KEGG or MetaCyc, so a group may be only a fragment of its pathway.
Gene identifiers with a prefix, such as rpy:Y013_08670, appear to be sequence matches in KEGG and can belong to other species.

1. Protein-N(pai)-phosphohistidine:sugar N(pai)-phosphotransferase (rxn15746_c), EC 2.7.1.69
   N-Acetylmuramate + Protein N-pros-phosphohistidine <=> 2-acetamido-3-O-[(1R)-1-carboxylatoethyl]-2-deoxy-6-O-phosphonato-beta-D-glucopyranose + Protein histidine  (cytosol)
   Genes: rpy:Y013_08670

2. [1,4-(N-Acetyl-beta-D-glucosaminyl)]n glycanohydrolase (rxn06152_c), EC 3.2.1.14
   H2O <=> N-Acetyl-D-glucosaminide  (cytosol)
   Genes: roc:HF520_08005

3. [1,4-(N-Acetyl-beta-D-glucosaminyl)]n glycanohydrolase (rxn15160_c), EC 3.2.1.14
   H2O => N-Acetyl-beta-D-glucosamine  (cytosol)
   Genes: roc:HF520_08005

4. chitobiose N-acetylglucosaminohydrolase (rxn15005_c), EC 3.2.1.52
   Chitobiose + H2O <=> 2 N-Acetyl-beta-D-glucosamine  (cytosol)
   Genes: sutt:SUTMEG_18830

5. CTP:pseudaminate cytidylyltransferase (rxn16684_c), EC 2.7.7.81
   5,7-Bis(acetylamino)-3,5,7,9-tetradeoxy-L-glycero-alpha-L-manno-2-nonulopyranosonic acid + CTP => CMP-5,7-diacetamido-3,5,7,9-tetradeoxy-L-glycero-alpha-L-manno-non-2-ulopyranosonate + PPi + H+  (cytosol)
   Genes: cavi:CAV_1211

6. N-Acetyl-D-glucosamine-6-phosphate amidohydrolase (rxn01484_c), EC 3.5.1.25
   N-Acetyl-D-glucosamine 6-phosphate + H2O <=> D-Glucosamine phosphate + Acetate  (cytosol)
   Genes: pod:PODO_19285

7. Phosphoglucosamine Mutase (rxn32450_c), EC 5.4.2.10
   D-Glucosamine phosphate <=> D-Glucosamine1-phosphate  (cytosol)
   Genes: sutt:SUTMEG_20110

8. Glucosamine-1-Phosphate N-Acetyltransferase (rxn30020_c), EC 2.3.1.157
   Acetyl-CoA + D-Glucosamine1-phosphate => CoA + H+ + N-Acetyl-D-glucosamine1-phosphate  (cytosol)
   Genes: sutt:SUTMEG_02310

9. Udp-N-Acetylglucosamine Diphosphorylase (rxn30068_c), EC 2.7.7.23
   N-Acetyl-D-glucosamine1-phosphate + UTP <=> PPi + UDP-N-acetylglucosamine  (cytosol)
   Genes: sutt:SUTMEG_02310

10. Phosphoenolpyruvate:Udp-N-Acetyl-D-Glucosamine 1-Carboxyvinyl-Transferase (rxn00461_c), EC 2.5.1.7
   UDP-N-acetylglucosamine + Phosphoenolpyruvate => UDP-N-acetylglucosamine enolpyruvate + Phosphate  (cytosol)
   Genes: sutt:SUTMEG_03300

11. UDP-N-acetylmuramate:NADP+ oxidoreductase (rxn02285_c), EC 1.1.1.158, 1.3.1.98
   NADP + UDP-MurNAc <=> NADPH + H+ + UDP-N-acetylglucosamine enolpyruvate  (cytosol)
   Genes: sutt:SUTMEG_07490

12. UDP-N-acetylmuramate:NADP+ oxidoreductase (rxn02284_c), EC 1.1.1.158, 1.3.1.98
   UDP-MurNAc + NAD <=> NADH + H+ + UDP-N-acetylglucosamine enolpyruvate  (cytosol)
   Genes: sutt:SUTMEG_07490

13. CDP-4-dehydro-3,6-dideoxy-D-glucose:NAD+ 3-oxydoreductase (rxn02432_c), EC 1.17.1.1
   CDP-4-dehydro-3,6-dideoxy-D-glucose + H2O + NAD <=> CDP-4-dehydro-6-deoxy-D-glucose + NADH + H+  (cytosol)
   Genes: cid:P73_2174

14. CDP-4-dehydro-3,6-dideoxy-D-glucose:NADP+ 3-oxydoreductase (rxn02433_c), EC 1.17.1.1
   H2O + NADP + CDP-4-dehydro-3,6-dideoxy-D-glucose <=> NADPH + H+ + CDP-4-dehydro-6-deoxy-D-glucose  (cytosol)
   Genes: cid:P73_2174

Genes: rpy:Y013_08670, roc:HF520_08005, sutt:SUTMEG_03300, cavi:CAV_1211, sutt:SUTMEG_18830, pod:PODO_19285, sutt:SUTMEG_07490, sutt:SUTMEG_20110, sutt:SUTMEG_02310, cid:P73_2174